PlantSEED subsystem: UDP-D-galacturonate biosynthesis

Organism: Citrus clementina. PlantSEED functional roles with their genes and reactions; genes were assigned by protein similarity to curated Arabidopsis enzymes.

Galacturonokinase (EC 2.7.1.44)
  genes: Ciclev10008332m
  ATP + D-Galacturonate <=> ADP + H+ + D-Galacturonate 1-phosphate
UDP-sugar pyrophosphorylase (EC 2.7.7.64)
  genes: Ciclev10000592m
  UTP + H+ + beta-L-Arabinose 1-phosphate <=> PPi + UDP-L-ARABINOSE
  PPi + UDPgalacturonate <=> UTP + H+ + D-Galacturonate 1-phosphate
  UTP + H+ + 1-Phospho-alpha-D-glucuronate <=> PPi + UDPglucuronate
UDP-glucuronate 4-epimerase (EC 5.1.3.6)
  genes: Ciclev10004881m, Ciclev10008355m, Ciclev10005072m, Ciclev10020187m, Ciclev10020257m
  UDPglucuronate <=> UDPgalacturonate

Class: Carbohydrates

MetaCyc pathways covered: UDP-α-D-galacturonate biosynthesis II (from D-galacturonate); UDP-α-D-galacturonate biosynthesis I (from UDP-D-glucuronate)